Organism: Glycomyces terrestris. Proteins placed by automatic annotation (unreviewed entries).

Sub-pathway: L-homoserine from L-aspartate
Step 1 of 3: aspartate kinase (EC 2.7.2.4). Genes: EIW28_11125 (A0A426UXB2)
  L-aspartate + ATP = 4-phospho-L-aspartate + ADP [RHEA:23776]
Step 2 of 3: aspartate-semialdehyde dehydrogenase (EC 1.2.1.11). Genes: EIW28_11120 (A0A426UXC6)
  L-aspartate 4-semialdehyde + phosphate + NADP(+) = 4-phospho-L-aspartate + NADPH + H(+) [RHEA:24284]
Step 3 of 3: homoserine dehydrogenase (EC 1.1.1.3). Genes: EIW28_06620 (A0A426V077)
  L-homoserine + NAD(+) = L-aspartate 4-semialdehyde + NADH + H(+) [RHEA:15757]
  L-homoserine + NADP(+) = L-aspartate 4-semialdehyde + NADPH + H(+) [RHEA:15761]

Sub-pathway: L-methionine from L-homocysteine (MetH route)
Step 1 of 1: methionine synthase (EC 2.1.1.13). Genes: metH (EIW28_21245, A0A426UTC1)
  (6S)-5-methyl-5,6,7,8-tetrahydrofolate + L-homocysteine = (6S)-5,6,7,8-tetrahydrofolate + L-methionine [RHEA:11172]

Not placed at a step:
Other members. Genes: EIW28_13425 (A0A426UYP0)

Pathway: L-methionine biosynthesis via de novo pathway (amino-acid biosynthesis) in Glycomyces terrestris.
